EMBL GEMs Nitrosomonas eutropha C91: Pentose phosphate pathway
Organism: Nitrosomonas eutropha C91
12 reactions and 10 genes.
The model file names no subsystems; reactions are grouped by the subsystem or pathway that their identifiers have in BiGG, VMH, KEGG or MetaCyc, so a group may be only a fragment of its pathway.

1. Glucose 6-phosphate dehydrogenase, EC 1.1.1.49
   D-Glucose 6-phosphate + NADP+ <-> 6-phospho-D-glucono-1,5-lactone + H+ + NADPH  (cytosol)
   Genes: WP_011635162.1

2. 6-phosphogluconolactonase, EC 3.1.1.31
   6-phospho-D-glucono-1,5-lactone + H2O -> 6-Phospho-D-gluconate + H+  (cytosol)
   Genes: WP_011633549.1

3. Phosphogluconate dehydrogenase, EC 1.1.1.44
   6-Phospho-D-gluconate + NADP+ -> CO2 + NADPH + D-Ribulose 5-phosphate  (cytosol)
   Genes: WP_011635163.1 or WP_011635406.1

4. Ribulose 5-phosphate 3-epimerase, EC 5.1.3.1
   D-Ribulose 5-phosphate <-> D-Xylulose 5-phosphate  (cytosol)
   Genes: WP_011635115.1

5. Transketolase, EC 2.2.1.1
   Alpha-D-Ribose 5-phosphate + D-Xylulose 5-phosphate <-> Glyceraldehyde 3-phosphate + Sedoheptulose 7-phosphate  (cytosol)
   Genes: WP_011634627.1

6. Transaldolase, EC 2.2.1.2
   Glyceraldehyde 3-phosphate + Sedoheptulose 7-phosphate <-> D-Erythrose 4-phosphate + D-Fructose 6-phosphate  (cytosol)
   Genes: WP_011635108.1

7. Sedoheptulose 1,7-bisphosphate D-glyceraldehyde-3-phosphate-lyase, EC 4.1.2.13
   Sedoheptulose 1,7-bisphosphate <-> Dihydroxyacetone phosphate + D-Erythrose 4-phosphate  (cytosol)
   Genes: WP_011634631.1

8. Transketolase, EC 2.2.1.1
   D-Erythrose 4-phosphate + D-Xylulose 5-phosphate <-> D-Fructose 6-phosphate + Glyceraldehyde 3-phosphate  (cytosol)
   Genes: WP_011634627.1

9. Phosphofructokinase (s7p), EC 2.7.1.11
   ATP + Sedoheptulose 7-phosphate -> ADP + H+ + Sedoheptulose 1,7-bisphosphate  (cytosol)

10. Ribose-5-phosphate isomerase, EC 5.3.1.6
   Alpha-D-Ribose 5-phosphate <-> D-Ribulose 5-phosphate  (cytosol)
   Genes: WP_041353815.1

11. Glucose 6 phosphate isomerase, EC 5.3.1.9
   D-Glucose 6-phosphate <-> Beta D glucose 6 phosphate  (cytosol)
   Genes: WP_011635407.1

12. Beta-D-Glucose-6-phosphate NADP+ 1-oxoreductase, EC 1.1.1.49
   NADP+ + Beta D glucose 6 phosphate -> 6-phospho-D-glucono-1,5-lactone + H+ + NADPH  (cytosol)
   Genes: WP_011635162.1